Transport, Outer Membrane in Rhodococcus corynebacterioides NBRC 14404
Subsystem of EMBL GEMs Rhodococcus corynebacterioides NBRC 14404, a genome-scale metabolic model of Rhodococcus corynebacterioides NBRC 14404. It holds 4 reactions.
The model file names no subsystems; reactions are grouped by the subsystem or pathway that their identifiers have in BiGG, VMH, KEGG or MetaCyc, so a group may be only a fragment of its pathway.

1. Arsenate transporter (extracellular to periplasm) (ASO4tex)
   Arsenate [extracellular space] <-> Arsenate [periplasm]

2. Benzoate transport via diffusion (extracellular to periplasm) (BZtex)
   Benzoate [extracellular space] <-> Benzoate [periplasm]

3. Fe-enterobactin transport via ton system (extracellular) (FEENTERtonex)
   Fe-enterobactin [extracellular space] + H+ [periplasm] -> H+ [cytosol] + Fe-enterobactin [periplasm]

4. Protoheme transport irreversible out via diffusion (periplasm to extracellular) (PHEMEtiex)
   Protoheme [periplasm] -> Protoheme [extracellular space]